CD226
Organism: Ovis aries

Ligands in cell-cell communication lists:
1. NECTIN2: listed by ConnectomeDB2025; inferred from the human pair; PMID 15039383, 15607800, 30888046
2. PVR: listed by ConnectomeDB2025; inferred from the human pair; PMID 15034010, 15607800, 24658051